Protein translocation > nucleus > nucleocytoplasmic transport > cargo receptor activities > export karyopherin (XPO1)
Sorghum bicolor, MapMan bin assignment (PLAZA 5.0)

Identifier: 23.5.1.2.9
Parent bin: Protein translocation > nucleus > nucleocytoplasmic transport > cargo receptor activities

Genes assigned to this bin (2):
- LOC8057329 (protein EXPORTIN 1A)
- LOC8059248 (protein EXPORTIN 1A)
